Organism: Dolosicoccus paucivorans. Proteins placed by automatic annotation (unreviewed entries).

Sub-pathway: XMP from xanthine
Step 1 of 1: xanthine phosphoribosyltransferase (EC 2.4.2.22). Genes: xpt (CJ205_06660, A0A2N6SLQ3)
  XMP + diphosphate = xanthine + 5-phospho-alpha-D-ribose 1-diphosphate [RHEA:10800]

Pathway: XMP biosynthesis via salvage pathway (purine metabolism) in Dolosicoccus paucivorans.
